A KEGG organism pathway
Organism: Helianthus annuus (common sunflower) (Eukaryotes > Plants > Eudicots > Daisy family)
Derived from the reference map by orthology, which does not show that the pathway is active here.

Reaction sequence 1
Step 1: GTP => 2,5-Diamino-6-(5-phospho-D-ribosylamino)pyrimidin-4(3H)-one. GTP + 4 H2O <=> Formate + 2,5-Diamino-6-(5-phospho-D-ribosylamino)pyrimidin-4(3H)-one + 2 Orthophosphate (R00425, EC 3.5.4.25). Catalysed by GTP cyclohydrolase II: 110881511; 3,4-dihydroxy 2-butanone 4-phosphate synthase / GTP cyclohydrolase II: 110881511, 110867829, 110885781, 110885782, 110917963.
Step 2: 2,5-Diamino-6-(5-phospho-D-ribosylamino)pyrimidin-4(3H)-one => 5-Amino-6-(5'-phosphoribosylamino)uracil. 2,5-Diamino-6-(5-phospho-D-ribosylamino)pyrimidin-4(3H)-one + H2O <=> 5-Amino-6-(5'-phosphoribosylamino)uracil + Ammonia (R03459, EC 3.5.4.26). Catalysed by diaminohydroxyphosphoribosylaminopyrimidine deaminase / 5-amino-6-(5-phosphoribosylamino)uracil reductase: 110865094, 110865097, 110916623, 110917766, 110926218.
Step 3: 5-Amino-6-(5'-phosphoribosylamino)uracil => 5-Amino-6-(5'-phospho-D-ribitylamino)uracil. 5-Amino-6-(5'-phospho-D-ribitylamino)uracil + NADP+ <=> 5-Amino-6-(5'-phosphoribosylamino)uracil + NADPH + H+ (R03458, EC 1.1.1.193). Catalysed by diaminohydroxyphosphoribosylaminopyrimidine deaminase / 5-amino-6-(5-phosphoribosylamino)uracil reductase: 110865094, 110865097, 110916623, 110917766, 110926218.
Step 4: 5-Amino-6-(5'-phospho-D-ribitylamino)uracil => 5-Amino-6-(1-D-ribitylamino)uracil. 5-Amino-6-(5'-phospho-D-ribitylamino)uracil + H2O <=> 5-Amino-6-(1-D-ribitylamino)uracil + Orthophosphate (R07280, EC 3.1.3.104). Catalysed by FMN hydrolase / 5-amino-6-(5-phospho-D-ribitylamino)uracil phosphatase: 110889327; 5-amino-6-(5-phospho-D-ribitylamino)uracil phosphatase: 110867696, 110867891, 110922964.
Step 5: New starting compound: D-Ribulose 5-phosphate => L-3,4-Dihydroxybutan-2-one 4-phosphate. D-Ribulose 5-phosphate <=> L-3,4-Dihydroxybutan-2-one 4-phosphate + Formate (R07281, EC 4.1.99.12). Catalysed by 3,4-dihydroxy 2-butanone 4-phosphate synthase / GTP cyclohydrolase II: 110881511, 110867829, 110885781, 110885782, 110917963.
Step 6: 5-Amino-6-(1-D-ribitylamino)uracil + L-3,4-Dihydroxybutan-2-one 4-phosphate => 6,7-Dimethyl-8-(D-ribityl)lumazine. 5-Amino-6-(1-D-ribitylamino)uracil + L-3,4-Dihydroxybutan-2-one 4-phosphate <=> 6,7-Dimethyl-8-(D-ribityl)lumazine + 2 H2O + Orthophosphate (R04457, EC 2.5.1.78). Catalysed by 6,7-dimethyl-8-ribityllumazine synthase: 110897698, 110897701.
Step 7: 6,7-Dimethyl-8-(D-ribityl)lumazine => Riboflavin. 2 6,7-Dimethyl-8-(D-ribityl)lumazine <=> Riboflavin + 5-Amino-6-(1-D-ribitylamino)uracil (R00066, EC 2.5.1.9). Catalysed by riboflavin synthase: 110864753, 110864882, 110864883.
Step 8: Riboflavin => FMN. ATP + Riboflavin <=> ADP + FMN (R00549, EC 2.7.1.26). Catalysed by riboflavin kinase / FMN hydrolase: 110874796, 110926472, 110937919.
Step 9: FMN => FAD. ATP + FMN <=> Diphosphate + FAD (R00161, EC 2.7.7.2). Catalysed by FAD synthetase: 110929723.

Further reactions
  FMN => Riboflavin. FMN + H2O <=> Riboflavin + Orthophosphate (R00548, EC 3.1.3.102, 3.1.3.2). Catalysed by tartrate-resistant acid phosphatase type 5: 110872849, 110872925, 110872927, 110895681, 110910933, 110910934; FMN hydrolase / 5-amino-6-(5-phospho-D-ribitylamino)uracil phosphatase: 110889327; riboflavin kinase / FMN hydrolase: 110874796, 110926472, 110937919.
  FAD => FMN. FAD + H2O <=> AMP + FMN (R00160, EC 3.6.1.18, 3.6.1.9). Catalysed by ectonucleotide pyrophosphatase/phosphodiesterase family member 1/3: 110928463; ADP-ribose/FAD diphosphatase: 110897573, 110936585.
  Prenol => Dimethylallyl phosphate. Prenol + ATP <=> Dimethylallyl phosphate + ADP (R12897, EC 2.7.1.-). Catalysed by hydroxyethylthiazole kinase: 110877763.

This pathway is Riboflavin metabolism - Helianthus annuus (common sunflower).
KEGG pathway han00740
Class: Metabolism > Metabolism of cofactors and vitamins

Modules complete in this genome
  Riboflavin biosynthesis, plants and bacteria, GTP => riboflavin/FMN/FAD (M00125)
